1-deoxy-D-xylulose 5-phosphate biosynthesis in Stanieria cyanosphaera PCC 7437

Class: Metabolic intermediate biosynthesis. Proteins placed by automatic annotation (unreviewed entries).

Sub-pathway: 1-deoxy-D-xylulose 5-phosphate from D-glyceraldehyde 3-phosphate and pyruvate
Step 1 of 1: 1-deoxy-D-xylulose-5-phosphate synthase (EC 2.2.1.7). Genes: dxs (Sta7437_3224, K9XXA6)
  D-glyceraldehyde 3-phosphate + pyruvate + H(+) = 1-deoxy-D-xylulose 5-phosphate + CO2 [RHEA:12605]
